aliphatic glucosinolate biosynthesis, side chain elongation cycle in Hapterophycus canaliculatus
Subsystem of phaeogem Hapterophycus canaliculatus MALE, a genome-scale metabolic model of Hapterophycus canaliculatus. It holds 5 reactions.

1. RXN-18201
   3-carboxy-10-(methylsulfanyl)-2-oxodecanoate + H+ => 10-(methylsulfanyl)-2-oxodecanoate + CO2  (cytosol)

2. RXN-18203
   3-carboxy-9-(methylsulfanyl)-2-oxononanoate + H+ => CO2 + 9-(methylsulfanyl)-2-oxononanoate  (cytosol)

3. RXN-18205
   3-carboxy-8-(methylsulfanyl)-2-oxooctanoate + H+ => 8-(methylsulfanyl)-2-oxooctanoate + CO2  (cytosol)

4. RXN-18207
   3-carboxy-7-(methylsulfanyl)-2-oxoheptanoate + H+ => 7-(methylsulfanyl)-2-oxoheptanoate + CO2  (cytosol)

5. RXN-18209
   3-carboxy-6-(methylsulfanyl)-2-oxohexanoate + H+ => 6-(methylsulfanyl)-2-oxohexanoate + CO2  (cytosol)